Ribosome 30S subunit in Plesiomonas shigelloides MS-17-188

Genome GCF_003019855.1 (Gammaproteobacteria); 20 of 21 orthologous groups present.

- RpsA, Ribosomal protein S1 (COG0539): C7R88_RS00610 (WP_010864031.1, 556 aa)
- RpsB, Ribosomal protein S2 (COG0052): C7R88_RS13860 (WP_010864533.1, 241 aa)
- RpsC, Ribosomal protein S3 (COG0092): C7R88_RS09380 (WP_010862726.1, 233 aa)
- RpsD, Ribosomal protein S4 or related protein (COG0522): C7R88_RS09290 (WP_010862708.1, 206 aa)
- RpsE, Ribosomal protein S5 (COG0098): C7R88_RS09325 (WP_010862715.1, 166 aa)
- RpsF, Ribosomal protein S6 (COG0360): C7R88_RS12495 (WP_010864761.1, 128 aa)
- RpsG, Ribosomal protein S7 (COG0049): C7R88_RS09430 (WP_010862736.1, 156 aa)
- RpsI, Ribosomal protein S9 (COG0103): C7R88_RS08945 (WP_010862641.1, 130 aa)
- RpsJ, Ribosomal protein S10 (COG0051): C7R88_RS09415 (WP_001181005.1, 103 aa)
- RpsK, Ribosomal protein S11 (COG0100): C7R88_RS09295 (WP_010862709.1, 129 aa)
- RpsL, Ribosomal protein S12 (COG0048): C7R88_RS09435 (WP_010862737.1, 124 aa)
- RpsM, Ribosomal protein S13 (COG0099): C7R88_RS09300 (WP_010862710.1, 118 aa)
- RpsN, Ribosomal protein S14 (COG0199): C7R88_RS09345 (WP_106911444.1, 101 aa)
- RpsO, Ribosomal protein S15P/S13E (COG0184): C7R88_RS13510 (WP_010864595.1, 89 aa)
- RpsP, Ribosomal protein S16 (COG0228): C7R88_RS14795 (WP_010864340.1, 82 aa)
- RpsQ, Ribosomal protein S17 (COG0186): C7R88_RS09365 (WP_010862723.1, 84 aa)
- RpsR, Ribosomal protein S18 (COG0238): C7R88_RS12505 (WP_010864759.1, 75 aa)
- RpsS, Ribosomal protein S19 (COG0185): C7R88_RS09390 (WP_010862728.1, 92 aa)
- RpsT, Ribosomal protein S20 (COG0268): C7R88_RS13370 (WP_010864619.1, 86 aa)
- RpsU, Ribosomal protein S21 (COG0828): C7R88_RS08485 (WP_010862554.1, 71 aa)
Not found in this genome: RpsH (COG0096)
